Organism: Yersinia canariae. Proteins placed by automatic annotation (unreviewed entries).

Sub-pathway: CO(2) and formate from oxalate
Step 1 of 2: formyl-CoA transferase (EC 2.8.3.16). Genes: frc (F0T03_18370, A0A857F3G7)
  formyl-CoA + oxalate = oxalyl-CoA + formate [RHEA:16545]

Pathway: oxalate degradation (metabolic intermediate degradation) in Yersinia canariae.
